Pathway: Nucleocytoplasmic transport - Rhodamnia argentea (silver malletwood)
KEGG pathway rarg03013
Organism: Rhodamnia argentea (silver malletwood) (Eukaryotes > Plants > Eudicots > Myrtle family)
Genes are placed on KEGG's reference pathway by orthology. The organism may not use every step.
Class: Genetic Information Processing > Translation

The exchange of molecules between the nucleus and cytoplasm is mediated through nuclear pore complexes (NPCs) embedded in the nuclear envelope. The NPC is composed of highly conserved, distinct structural modules: the inner pore ring, the cytoplasmic and nuclear rings as well as the cytoplasmic filaments and the nuclear basket. Nuclear transport receptors (e.g. importins and exportins) mediate translocation of cargos through the NPC. Cargo proteins harbouring a nuclear export signal (NES) bind to exportins and Ran-GTP to form an export complex in the nucleoplasm. Nuclear export of bulk mRNA is provided by the non-karyopherin transport proteins TAP-p15 in a Ran-GTP-independent manner. Several EJC factors are known to function in mRNA export.

Genes:
* 115737684: aladin [K14320]
* 115744475: zinc finger CCCH domain-containing protein 16 isoform X1 [K14321]
* 115749335: mRNA export factor GLE1 isoform X1 [K18723]
* 115743600: DEAD-box ATP-dependent RNA helicase 38 [K18655; EC 5.6.2.7]
* 115737977: protein RAE1 isoform X1 [K14298]
* 115747393: protein RAE1-like [K14298]
* 115740830: nuclear pore complex protein NUP98A isoform X1 [K14297]
* 115747993: nuclear pore complex protein NUP98A-like [K14297]
* 115747994: nuclear pore complex protein NUP98A-like [K14297]
* 115747997: nuclear pore complex protein NUP98A-like [K14297]
* 115752686: nuclear pore complex protein NUP96 isoform X1 [K14297]
* 115736558: nuclear pore complex protein NUP214 isoform X1 [K14317]
* 115748219: nuclear pore complex protein NUP88 [K14318]
* 115753602: RAN GTPase-activating protein 2 [K14319]
* 115756931: RAN GTPase-activating protein 1 [K14319]
* 115740258: SUMO-conjugating enzyme SCE1 [K10577]
* 115746268: SUMO-conjugating enzyme SCE1-like isoform X3 [K10577]
* 115757545: nuclear pore complex protein NUP160 isoform X1 [K14303]
* 115740975: nuclear pore complex protein NUP85 [K14304]
* 115741326: protein transport protein SEC13 homolog B [K14004]
* 115744869: protein transport protein SEC13 homolog A-like [K14004]
* 115741887: nuclear pore complex protein NUP107 [K14301]
* 115747541: nuclear pore complex protein NUP133 [K14300]
* 115740817: protein SEH1 isoform X1 [K14299]
* 115749717: nuclear pore complex protein NUP43 [K14305]
* 115744374: nuclear pore complex protein NUP62 isoform X1 [K14306]
* 115740206: nuclear pore complex protein NUP58 [K14307]
* 115749374: nuclear pore complex protein NUP54 [K14308]
* 115757101: nuclear pore complex protein NUP205 isoform X1 [K14310]
* 115735783: uncharacterized protein LOC115735783 isoform X1 [K14311]
* 115739999: nuclear pore complex protein NUP155 [K14312]
* 115730636: nuclear pore complex protein NUP93A-like [K14309]
* 115738038: nuclear pore complex protein NUP35 [K14313]
* 115734914: uncharacterized protein LOC115734914 [K14315]
* 115741151: nuclear pore complex protein GP210 isoform X1 [K14314]
* 115731054: uncharacterized protein LOC115731054 [K20724]
* 125312924: transmembrane protein 33 homolog [K20724]
* 125312937: uncharacterized protein LOC125312937 [K20724]
* 115738663: nuclear-pore anchor isoform X1 [K09291]
* 115737063: uncharacterized protein LOC115737063 isoform X1 [K14295]
* 115734391: importin subunit alpha-4-like isoform X1 [K15042]
* 115747805: importin subunit alpha-2-like [K15042]
* 115749759: importin subunit alpha-9 [K15042]
* 115751254: importin subunit alpha-1a-like [K15042]
* 115752771: importin subunit alpha-4 [K15042]
* 115752787: importin subunit alpha-1a-like [K15042]
* 115740808: importin subunit beta-1 [K14293]
* 115749241: importin subunit beta-1-like [K14293]
* 115738900: transportin-1 isoform X1 [K18752]
* 115741436: transportin MOS14 isoform X1 [K15436]
* 115747443: transportin MOS14 isoform X4 [K15436]
* 115747298: importin-4 isoform X2 [K20221]
* 115736585: importin-5 [K20222]
* 115757193: importin beta-like SAD2 isoform X1 [K20223]
* 115726780: importin-9 isoform X1 [K20224]
* 115745796: importin-11 [K25201]
* 115749546: snurportin-1 isoform X1 [K13151]
* 115742741: protein EXPORTIN 1A [K14290]
* 115731585: LOW QUALITY PROTEIN: exportin-2-like [K18423]
* 115748544: exportin-2 [K18423]
* 115746930: exportin-T [K14288]
* 115725985: exportin-4 isoform X2 [K25203]
* 115743974: protein HASTY 1 isoform X1 [K14289]
* 115743750: exportin-7 isoform X1 [K18460]
* 115754919: GTP-binding nuclear protein Ran-3-like [K07936]
* 115756999: GTP-binding nuclear protein Ran1A [K07936]
* 115732740: elongation factor 1-alpha-like [K03231]
* 115749958: elongation factor 1-alpha [K03231]
* 115752208: elongation factor 1-alpha [K03231]
* 115754084: elongation factor 1-alpha-like [K03231]
* 115754085: elongation factor 1-alpha-like isoform X1 [K03231]
* 125312518: elongation factor 1-alpha-like [K03231]
* 115741120: uncharacterized protein LOC115741120 [K14291]
* 115734176: nuclear cap-binding protein subunit 1 [K12882]
* 115754499: nuclear cap-binding protein subunit 2 isoform X1 [K12883]
* 115747310: 60S ribosomal export protein NMD3 [K07562]
* 115735520: RNA-binding protein Y14 [K12876]
* 115727704: protein mago nashi homolog [K12877]
* 115738247: eukaryotic initiation factor 4A-3 [K13025; EC 5.6.2.7]
* 115753545: eukaryotic initiation factor 4A-III homolog B-like [K13025; EC 5.6.2.7]
* 115744026: apoptotic chromatin condensation inducer in the nucleus [K12875]
* 115725940: histone deacetylase complex subunit SAP18 [K14324]
* 115737377: serine/arginine-rich splicing factor SR45 isoform X1 [K14325]
* 115727570: pinin [K13114]
* 115726700: THO complex subunit 4B-like [K12881]
* 115745330: THO complex subunit 4D-like isoform X1 [K12881]
* 115745945: THO complex subunit 4A [K12881]
* 115743226: regulator of nonsense transcripts 1 homolog [K14326; EC 5.6.2.5, 5.6.2.3]
* 115751143: regulator of nonsense transcripts UPF2 [K14327]
* 115728987: regulator of nonsense transcripts UPF3-like isoform X4 [K14328]
* 115747246: regulator of nonsense transcripts UPF3 isoform X1 [K14328]
* 115743493: DEAD-box ATP-dependent RNA helicase 15 [K12812; EC 5.6.2.7]
* 115753694: DEAD-box ATP-dependent RNA helicase 15-like [K12812; EC 5.6.2.7]
* 115746041: serine/arginine repetitive matrix protein 1 isoform X3 [K13171]
* 115747339: partner of Y14 and mago isoform X1 [K14294]
* 115757054: THO complex subunit 1 [K12878]
* 115755563: THO complex subunit 2 isoform X1 [K12879]
* 115747852: THO complex subunit 5B-like [K13174]
* 115740857: THO complex subunit 7A-like [K13176]
* 115754149: THO complex subunit 3 [K12880]
